# RNA processing > organelle machinery > RNA modification > C-to-U RNA editing > PPR-type RNA editing factor activities > RNA editing factor (MEF11)

Organism: Petunia axillaris
Source: MapMan bin assignment (PLAZA 5.0)

Genes assigned to this bin (1):
- Peaxi162Scf00363g00617

Identifier: 16.11.3.3.4.9
Parent bin: RNA processing > organelle machinery > RNA modification > C-to-U RNA editing > PPR-type RNA editing factor activities
